Organism: Rattus norvegicus (translated from human by orthology)

Regulation collected from pathway and interaction resources:
A0A0G2JSI8 regulates transcription of [this gene product] [HTRIdb; PMID 20610535]
Myc (Myc proto-oncogene protein) regulates transcription of [this gene product] [HTRIdb; PMID 18414489]
Binding partners, no direction known: Mrpl38 [HPRD, SPIKE; PMID 16169070]

Target: Prim1
Identifier: A0A8I6AML7